Selenocysteinyl-tRNA(Sec) biosynthesis in Cohnella cholangitidis

Class: Aminoacyl-tRNA biosynthesis. Proteins placed by automatic annotation (unreviewed entries).

Sub-pathway: L-seryl-tRNA(Sec) from L-serine and tRNA(Sec)
Step 1 of 1: serine--tRNA ligase (EC 6.1.1.11). Genes: serS (FPL14_14600, A0A7G5BZA0)
  tRNA(Ser) + L-serine + ATP = L-seryl-tRNA(Ser) + AMP + diphosphate + H(+) [RHEA:12292]
  tRNA(Sec) + L-serine + ATP = L-seryl-tRNA(Sec) + AMP + diphosphate + H(+) [RHEA:42580]
